# DNA replication - Sulfodiicoccus acidiphilus
KEGG pathway sacd03030
Organism: Sulfodiicoccus acidiphilus (Prokaryotes > Archaea > Thermoproteota > Sulfodiicoccus)
Derived from the reference map by orthology, which does not show that the pathway is active here.
Class: Genetic Information Processing > Replication and repair

[Genes]
HS1genome_2322: DNA primase [K02316; EC 2.7.7.101]
HS1genome_0334: hypothetical protein [K03469; EC 3.1.26.4]
HS1genome_1324: ribonuclease HII [K03470; EC 3.1.26.4]
HS1genome_0112: DNA polymerase I [K02319; EC 2.7.7.7]
HS1genome_1704: DNA polymerase II [K02319; EC 2.7.7.7]
HS1genome_0958: hypothetical protein [K10726; EC 5.6.2.3]
HS1genome_0988: DNA primase [K02683; EC 2.7.7.102]
HS1genome_0165: DNA primase large subunit [K18882]
HS1genome_0314: DNA polymerase III sliding clamp [K04802]
HS1genome_0330: DNA polymerase III sliding clamp [K04802]
HS1genome_0987: DNA polymerase III sliding clamp [K04802]
HS1genome_0967: ATPase AAA [K04801]
